Pathway: Teichoic acid biosynthesis - Methylotuvimicrobium buryatense
KEGG pathway mbur00552
Organism: Methylotuvimicrobium buryatense (Prokaryotes > Bacteria > other Gammaproteobacteria > Methylotuvimicrobium)
The steps and any description are KEGG's general ones. This genome's genes are matched to them by orthology.
Class: Metabolism > Glycan biosynthesis and metabolism

Reactions
  di-trans,poly-cis-Undecaprenyl diphosphate => di-trans,poly-cis-Undecaprenyl phosphate. di-trans,poly-cis-Undecaprenyl diphosphate + H2O <=> di-trans,poly-cis-Undecaprenyl phosphate + Orthophosphate (R05627, EC 3.6.1.27). Catalysed by undecaprenyl-diphosphatase: EQU24_13290; undecaprenyl-diphosphatase: EQU24_20745.
  UDP-N-acetyl-alpha-D-glucosamine => UDP-2-acetamido-4-dehydro-2,6-dideoxyglucose. UDP-N-acetyl-alpha-D-glucosamine <=> UDP-2-acetamido-4-dehydro-2,6-dideoxyglucose + H2O (R10266, EC 4.2.1.135). Catalysed by UDP-N-acetylglucosamine 4,6-dehydratase: EQU24_00400.
